Organism: Idiomarina tyrosinivorans. Proteins placed by automatic annotation (unreviewed entries).

Sub-pathway: chorismate from D-erythrose 4-phosphate and phosphoenolpyruvate
Step 2 of 7: 3-dehydroquinate synthase (EC 4.2.3.4). Genes: aroB (CWI84_08095, A0A432ZPZ1)
  7-phospho-2-dehydro-3-deoxy-D-arabino-heptonate = 3-dehydroquinate + phosphate [RHEA:21968]
Step 3 of 7: 3-dehydroquinate dehydratase (EC 4.2.1.10). Genes: aroQ (CWI84_11480, A0A432ZFB3)
  3-dehydroquinate = 3-dehydroshikimate + H2O [RHEA:21096]
Step 4 of 7: shikimate dehydrogenase (NADP(+)) (EC 1.1.1.25). Genes: aroE (CWI84_02760, A0A432ZT24)
  shikimate + NADP(+) = 3-dehydroshikimate + NADPH + H(+) [RHEA:17737]
Step 5 of 7: shikimate kinase (EC 2.7.1.71). Genes: aroK (CWI84_08100, A0A432ZPV1)
  shikimate + ATP = 3-phosphoshikimate + ADP + H(+) [RHEA:13121]
Step 6 of 7: 3-phosphoshikimate 1-carboxyvinyltransferase (EC 2.5.1.19). Genes: aroA (CWI84_01030, A0A432ZU48)
  3-phosphoshikimate + phosphoenolpyruvate = 5-O-(1-carboxyvinyl)-3-phosphoshikimate + phosphate [RHEA:21256]
Step 7 of 7: chorismate synthase (EC 4.2.3.5). Genes: aroC (CWI84_05495, A0A432ZRM8)
  5-O-(1-carboxyvinyl)-3-phosphoshikimate = chorismate + phosphate [RHEA:21020]

Pathway: chorismate biosynthesis (metabolic intermediate biosynthesis) in Idiomarina tyrosinivorans.
